A KEGG organism pathway
Organism: Crenobacter cavernae (Prokaryotes > Bacteria > Betaproteobacteria > Crenobacter)
Projected from a reference pathway through KEGG orthologs, so not all of it need apply to this organism.

Reaction sequence 1:
1) L-Aspartate => 4-Phospho-L-aspartate. ATP + L-Aspartate <=> ADP + 4-Phospho-L-aspartate (R00480, EC 2.7.2.4). Catalysed by aspartate kinase: DWG20_01805.
2) 4-Phospho-L-aspartate => L-Aspartate 4-semialdehyde. L-Aspartate 4-semialdehyde + Orthophosphate + NADP+ <=> 4-Phospho-L-aspartate + NADPH + H+ (R02291, EC 1.2.1.11). Catalysed by aspartate-semialdehyde dehydrogenase: asd (DWG20_10570), DWG20_10575.
3) L-Aspartate 4-semialdehyde => (2S,4S)-4-Hydroxy-2,3,4,5-tetrahydrodipicolinate. L-Aspartate 4-semialdehyde + Pyruvate <=> (2S,4S)-4-Hydroxy-2,3,4,5-tetrahydrodipicolinate + H2O (R10147, EC 4.3.3.7). Catalysed by 4-hydroxy-tetrahydrodipicolinate synthase: DWG20_08880.
4) (2S,4S)-4-Hydroxy-2,3,4,5-tetrahydrodipicolinate => 2,3,4,5-Tetrahydrodipicolinate. 2,3,4,5-Tetrahydrodipicolinate + NAD+ + H2O <=> (2S,4S)-4-Hydroxy-2,3,4,5-tetrahydrodipicolinate + NADH + H+ (R04198, EC 1.17.1.8). Catalysed by 4-hydroxy-tetrahydrodipicolinate reductase: DWG20_14095. Alternatively: 2,3,4,5-Tetrahydrodipicolinate + NADP+ + H2O <=> (2S,4S)-4-Hydroxy-2,3,4,5-tetrahydrodipicolinate + NADPH + H+ (R04199, EC 1.17.1.8). Catalysed by 4-hydroxy-tetrahydrodipicolinate reductase: DWG20_14095.
5) 2,3,4,5-Tetrahydrodipicolinate => N-Succinyl-2-L-amino-6-oxoheptanedioate. Succinyl-CoA + 2,3,4,5-Tetrahydrodipicolinate + H2O <=> CoA + N-Succinyl-2-L-amino-6-oxoheptanedioate (R04365, EC 2.3.1.117). Catalysed by 2,3,4,5-tetrahydropyridine-2,6-dicarboxylate N-succinyltransferase: dapD (DWG20_06920).
6) N-Succinyl-2-L-amino-6-oxoheptanedioate <=> N-Succinyl-LL-2,6-diaminoheptanedioate. N-Succinyl-LL-2,6-diaminoheptanedioate + 2-Oxoglutarate <=> N-Succinyl-2-L-amino-6-oxoheptanedioate + L-Glutamate (R04475, EC 2.6.1.17). Catalysed by acetylornithine/N-succinyldiaminopimelate aminotransferase: DWG20_00950; N-succinyldiaminopimelate aminotransferase: DWG20_06915.
7) N-Succinyl-LL-2,6-diaminoheptanedioate => LL-2,6-Diaminoheptanedioate. N-Succinyl-LL-2,6-diaminoheptanedioate + H2O <=> Succinate + LL-2,6-Diaminoheptanedioate (R02734, EC 3.5.1.18). Catalysed by succinyl-diaminopimelate desuccinylase: DWG20_13885.
8) LL-2,6-Diaminoheptanedioate <=> meso-2,6-Diaminoheptanedioate (R02735, EC 5.1.1.7). Catalysed by diaminopimelate epimerase: DWG20_13180.
9) meso-2,6-Diaminoheptanedioate => L-Lysine. meso-2,6-Diaminoheptanedioate <=> L-Lysine + CO2 (R00451, EC 4.1.1.20). Catalysed by diaminopimelate decarboxylase: lysA (DWG20_05425).

Further reactions:
  2-Oxoadipate <=> L-2-Aminoadipate. L-2-Aminoadipate + 2-Oxoglutarate <=> 2-Oxoadipate + L-Glutamate (R01939, EC 2.6.1.39). Catalysed by 2-aminoadipate transaminase: DWG20_01390.
  meso-2,6-Diaminoheptanedioate => UDP-N-acetylmuramoyl-L-alanyl-gamma-D-glutamyl-meso-2,6-diaminopimelate. ATP + UDP-N-acetylmuramoyl-L-alanyl-D-glutamate + meso-2,6-Diaminoheptanedioate <=> ADP + Orthophosphate + UDP-N-acetylmuramoyl-L-alanyl-gamma-D-glutamyl-meso-2,6-diaminopimelate (R02788, EC 6.3.2.13). Catalysed by UDP-N-acetylmuramoyl-L-alanyl-D-glutamate--2,6-diaminopimelate ligase: DWG20_04505.
  UDP-N-acetylmuramoyl-L-alanyl-gamma-D-glutamyl-meso-2,6-diaminopimelate => UDP-N-acetylmuramoyl-L-alanyl-D-glutamyl-6-carboxy-L-lysyl-D-alanyl-D-alanine. ATP + UDP-N-acetylmuramoyl-L-alanyl-gamma-D-glutamyl-meso-2,6-diaminopimelate + D-Alanyl-D-alanine <=> ADP + Orthophosphate + UDP-N-acetylmuramoyl-L-alanyl-D-glutamyl-6-carboxy-L-lysyl-D-alanyl-D-alanine (R04617, EC 6.3.2.10). Catalysed by UDP-N-acetylmuramoyl-tripeptide--D-alanyl-D-alanine ligase: DWG20_04500.
  L-Homoserine <=> L-Aspartate 4-semialdehyde. L-Homoserine + NAD+ <=> L-Aspartate 4-semialdehyde + NADH + H+ (R01773, EC 1.1.1.3). Catalysed by homoserine dehydrogenase: DWG20_02145.
  L-Homoserine <=> L-Aspartate 4-semialdehyde. L-Homoserine + NADP+ <=> L-Aspartate 4-semialdehyde + NADPH + H+ (R01775, EC 1.1.1.3). Catalysed by homoserine dehydrogenase: DWG20_02145.

The pathway described above: Lysine biosynthesis - Crenobacter cavernae
KEGG pathway ccah00300
Class: Metabolism > Amino acid metabolism

Modules complete in this genome:
  Lysine biosynthesis, succinyl-DAP pathway, aspartate => lysine (M00016)
